Organism: Zostera marina
Source: MapMan bin assignment (PLAZA 5.0)

Genes assigned to this bin (1):
- Zosma01g04390

MapMan bin: Lipid metabolism > phytosterol biosynthesis > plant sterol pathway > sterol delta7 reductase
Identifier: 5.5.1.6
Parent bin: Lipid metabolism > phytosterol biosynthesis > plant sterol pathway
